N(7)-methylguanine-tRNA biosynthesis in Richelia intracellularis HH01

Class: tRNA modification. Proteins placed by automatic annotation (unreviewed entries).

Member: tRNA (guanine(46)-N(7))-methyltransferase (EC 2.1.1.33). Genes: trmB (RINTHH_14250, M1X2X4)
  guanosine(46) in tRNA + S-adenosyl-L-methionine = N(7)-methylguanosine(46) in tRNA + S-adenosyl-L-homocysteine [RHEA:42708]
